MapMan bin: Protein modification > glycosylation > O-linked glycosylation
Species: Physcomitrium patens
Database: MapMan bin assignment (MapMan store resource 542)
Identifier: 18.1.2
Parent bin: Protein modification > glycosylation
Child terms with annotated genes: Protein modification > glycosylation > O-linked glycosylation > hydroxyproline O-linked glycosylation (6); Protein modification > glycosylation > O-linked glycosylation > serine/threonine O-linked glycosylation (7)

Protein modification > glycosylation > O-linked glycosylation > hydroxyproline O-linked glycosylation (6):
- pp3c10_16010v3.1
- pp3c14_17200v3.1
- pp3c1_39880v3.1
- pp3c20_2940v3.1
- pp3c24_18410v3.1
- pp3c2_8470v3.1

Protein modification > glycosylation > O-linked glycosylation > serine/threonine O-linked glycosylation (7):
pp3c10_20040v3.1, pp3c1_2450v3.1, pp3c1_2460v3.1, pp3c2_30810v3.1, pp3c3_33250v3.1, pp3c5_10370v3.1, pp3c6_13940v3.1
